Organism: Oryzomicrobium terrae TPP412, genome GCF_008274805.1 (Betaproteobacteria); 10 of 10 orthologous groups of one pathway present.

- PyrB, Asparta (COG0540; Hte carbamoyltransferase, catalytic subunit): OTERR_RS14870 (WP_054621498.1, 329 aa)
- PyrC, Dihydroorotase (COG0418; EC 3.5.2.3): OTERR_RS12950 (WP_223116067.1, 348 aa)
  (S)-dihydroorotate + H2O = N-carbamoyl-L-aspartate + H(+)
- AllB, Dihydroorotase (COG0044; EC 3.5.2.3): OTERR_RS14875 (WP_149426574.1, 419 aa)
  (S)-dihydroorotate + H2O = N-carbamoyl-L-aspartate + H(+)
- PyrD, Dihydroorotate dehydrogenase (COG0167; EC 1.3.5.2): OTERR_RS09905 (WP_149425648.1, 347 aa)
  (S)-dihydroorotate + a quinone = orotate + a quinol
- PyrE, Orotate phosphoribosyltransferase (COG0461; EC 2.4.2.10): OTERR_RS00560 (WP_054619787.1, 214 aa)
  orotidine 5'-phosphate + diphosphate = orotate + 5-phospho-alpha-D-ribose 1-diphosphate
- PyrF, Orotidine-5'-phosphate decarboxylase (COG0284; EC 4.1.1.23): OTERR_RS12775 (WP_149425995.1, 275 aa)
  orotidine 5'-phosphate + H(+) = UMP + CO2
- Adk, Adenylate kinase (COG0563; EC 2.7.4.3): OTERR_RS10930 (WP_054622096.1, 217 aa)
  AMP + ATP = 2 ADP
- PyrH, Uridylate kinase (COG0528; EC 2.7.4.22): OTERR_RS07885 (WP_149425385.1, 238 aa)
  UMP + ATP = UDP + ADP
- Ndk, Nucleoside diphosphate kinase (COG0105; EC 2.7.4.6): OTERR_RS09630 (WP_054621085.1, 141 aa)
  (1) a ribonucleoside 5'-diphosphate + ATP = a ribonucleoside 5'-triphosphate + ADP. (2) a 2'-deoxyribonucleoside 5'-diphosphate + ATP = a 2'-deoxyribonucleoside 5'-triphosphate + ADP
- PyrG, CTP synthase (UTP-ammonia lyase) (COG0504; EC 6.3.4.2): OTERR_RS06840 (WP_149425253.1, 545 aa)
  UTP + L-glutamine + ATP + H2O = CTP + L-glutamate + ADP + phosphate + 2 H(+)

Pathway or system: Pyrimidine biosynthesis.
